Cysteine and methionine metabolism - Minisyncoccus archaeiphilus
KEGG pathway marw00270
Organism: Minisyncoccus archaeiphilus (Prokaryotes > Bacteria > Bacteria incertae sedis > Minisyncoccus)
Derived from the reference map by orthology, which does not show that the pathway is active here.
Only part of this genome's gene assignments is listed here.
Class: Metabolism > Amino acid metabolism

Reactions:
- S-Adenosyl-L-methionine => S-Adenosylmethioninamine. S-Adenosyl-L-methionine + H+ <=> S-Adenosylmethioninamine + CO2 (R00178, EC 4.1.1.50). Catalysed by S-adenosylmethionine decarboxylase: speD (MNSC_10350).
- 5'-Methylthioadenosine => 5'-S-Methyl-5'-thioinosine. 5'-Methylthioadenosine + H2O <=> 5'-S-Methyl-5'-thioinosine + Ammonia (R09660, EC 3.5.4.31). Catalysed by 5-methylthioadenosine/S-adenosylhomocysteine deaminase: MNSC_02050.
- S-Inosyl-L-homocysteine => S-Adenosyl-L-homocysteine. S-Adenosyl-L-homocysteine + H2O <=> S-Inosyl-L-homocysteine + Ammonia (R00193, EC 3.5.4.28). Catalysed by 5-methylthioadenosine/S-adenosylhomocysteine deaminase: MNSC_02050.
- 3-Sulfino-L-alanine => 3-Sulfinylpyruvate. 3-Sulfino-L-alanine + 2-Oxoglutarate <=> 3-Sulfinylpyruvate + L-Glutamate (R02619, EC 2.6.1.1). Catalysed by aspartate aminotransferase: aspC (MNSC_01920).
- L-Cysteine <=> Mercaptopyruvate. L-Cysteine + 2-Oxoglutarate <=> Mercaptopyruvate + Glutamate (R00896, EC 2.6.1.1). Catalysed by aspartate aminotransferase: aspC.
- L-Cysteate <=> 3-Sulfopyruvate. L-Cysteate + 2-Oxoglutarate <=> 3-Sulfopyruvate + L-Glutamate (R02433, EC 2.6.1.1). Catalysed by aspartate aminotransferase: aspC.
- O-Acetyl-L-serine => S-Sulfo-L-cysteine. O-Acetyl-L-serine + Thiosulfate <=> S-Sulfo-L-cysteine + Acetate (R03132, EC 2.5.1.144). Catalysed by S-sulfo-L-cysteine synthase (O-acetyl-L-serine-dependent): MNSC_05250.
